Aeromonas_bestiarum_S14_bc14_testmultiplegenomes (TheMEMOLab/SalmonMicrobialGenomeAtlas_SMGA): Exchange and demand reactions
Organism: Aeromonas bestiarum
7 reactions.

Boundary reactions, cytosol, both ways: S-Adenosyl-4-methylthio-2-oxobutanoate.

Boundary reactions, extracellular space, both ways: Methane; L Cystine; Enterochelin; Fe(III)dicitrate; Fe-enterobactin; Tungstate.